One subsystem of EMBL GEMs Ammonifex degensii KC4, a genome-scale metabolic model of Ammonifex degensii KC4: 4 reactions and 3 genes.
The model file names no subsystems; reactions are grouped by the subsystem or pathway that their identifiers have in BiGG, VMH, KEGG or MetaCyc, so a group may be only a fragment of its pathway.

1. Nitrous oxide reductase (nadh), EC 1.7.99.6
   H+ + Nitrous oxide + NADH => H2O + NAD+ + Nitrogen  (cytosol)
   Genes: WP_015739862.1

2. Nitrite Reductase (Ubiquinole-8, periplasm)
   3 Ubiquinol-8 [cytosol] + 2 H+ [periplasm] + Nitrite [periplasm] => 3 Ubiquinone-8 [cytosol] + 2 H2O [periplasm] + Ammonium [periplasm]

3. Nitrite Reductase (Menaquinole-8, periplasm)
   3 Menaquinol 8 [cytosol] + 2 H+ [periplasm] + Nitrite [periplasm] => 3 Menaquinone 8 [cytosol] + 2 H2O [periplasm] + Ammonium [periplasm]
   Genes: WP_015739849.1 and WP_015739850.1

4. Nitrite reductase (cytochrome) periplasmic
   8 H+ + Nitrite + 6 Periplasmic cytochromes c type - reduced => 2 H2O + Ammonium + 6 Periplasmic cytochromes c type oxidized  (periplasm)
   Genes: WP_015739849.1

Genes: WP_015739862.1, WP_015739849.1, WP_015739850.1

Subsystem: Nitrogen metabolism